RNA biosynthesis > RNA polymerase II-dependent transcription > transcription co-activation > SAGA complex > SPT recruitment module > assembly platform component TRA1
Coffea canephora, MapMan bin assignment (PLAZA 5.0)

Identifier: 15.3.4.3.3.1
Parent bin: RNA biosynthesis > RNA polymerase II-dependent transcription > transcription co-activation > SAGA complex > SPT recruitment module

Genes assigned to this bin (1):
- Cc07_g10710
